Teichoic acid biosynthesis - Alistipes finegoldii
KEGG pathway afd00552
Organism: Alistipes finegoldii (Prokaryotes > Bacteria > Bacteroidota > Alistipes)
Derived from the reference map by orthology, which does not show that the pathway is active here.
Class: Metabolism > Glycan biosynthesis and metabolism

## Reactions
di-trans,poly-cis-Undecaprenyl diphosphate => di-trans,poly-cis-Undecaprenyl phosphate. di-trans,poly-cis-Undecaprenyl diphosphate + H2O <=> di-trans,poly-cis-Undecaprenyl phosphate + Orthophosphate (R05627, EC 3.6.1.27). Catalysed by undecaprenyl-diphosphatase: Alfi_1651; undecaprenyl-diphosphatase: Alfi_1748.
UDP-N-acetyl-D-glucosamine + di-trans,poly-cis-Undecaprenyl phosphate => N-Acetyl-alpha-D-glucosaminyl-diphospho-ditrans,octacis-undecaprenol. UDP-N-acetyl-D-glucosamine + di-trans,poly-cis-Undecaprenyl phosphate <=> N-Acetyl-alpha-D-glucosaminyl-diphospho-ditrans,octacis-undecaprenol + UMP (R12859, EC 2.7.8.33). Catalysed by UDP-GlcNAc:undecaprenyl-phosphate/decaprenyl-phosphate GlcNAc-1-phosphate transferase: Alfi_1382.
UDP-D-glucose + 1,2-Diacyl-sn-glycerol => alpha-Glc-DAG. UDP-D-glucose + 1,2-Diacyl-sn-glycerol <=> UDP + alpha-Glc-DAG (R12902, EC 2.4.1.337). Catalysed by 1,2-diacylglycerol 3-alpha-glucosyltransferase: Alfi_2999.
